# ACTRT2
Organism: Homo sapiens
Evidence: text mining, prediction, high-throughput screens or automatic expansion of pathway diagrams; not curated as such by hand
Identifier: Q8TDY3
Protein name: Actin-related protein T2

Text-mined or predicted regulation:
CTCF (Transcriptional repressor CTCF) regulates transcription of ACTRT2 [PAZAR, DoRothEA confidence D; PMID 20219941, 21795385]
ETS1 (Protein C-ets-1) regulates transcription of ACTRT2 [PAZAR, DoRothEA confidence D; PMID 20019798]
TAL1 (T-cell acute lymphocytic leukemia protein 1) regulates transcription of ACTRT2 [PAZAR, DoRothEA confidence D; PMID 21795385]
Transcription factors without a cited paper, each regulates transcription of ACTRT2: EGR1, RUNX1, TFAP2C [PAZAR, DoRothEA confidence D]; HSF1, PRDM14 [ReMap, DoRothEA confidence D]; ZNF263 [PAZAR, ReMap, DoRothEA confidence B]

Intercellular roles and location: intracellular